Organism: Eucalyptus grandis
Source: MapMan bin assignment (PLAZA 5.0)

Group-I (10):
LOC104432936, LOC108956943, LOC104432291, Eucgr.B01924, LOC104416283, LOC104456189, LOC104433568, LOC104418448, LOC104439914, LOC104448355

Group-II (3):
- LOC104434351 (formin-like protein 20)
- LOC104437132 (formin-like protein 6)
- LOC104443288 (formin-like protein 14)

MapMan bin: Cytoskeleton organisation > microfilament network > actin polymerisation > formin actin filament elongation factor activities
Identifier: 20.2.2.6
Parent bin: Cytoskeleton organisation > microfilament network > actin polymerisation
Child terms with annotated genes: Cytoskeleton organisation > microfilament network > actin polymerisation > formin actin filament elongation factor activities > group-I formin (10); Cytoskeleton organisation > microfilament network > actin polymerisation > formin actin filament elongation factor activities > group-II formin (3)
